MapMan bin: External stimuli response > temperature > cold response
Species: Chara braunii
Database: MapMan bin assignment (PLAZA 5.0)
Identifier: 26.4.3
Parent bin: External stimuli response > temperature
Child terms with annotated genes: External stimuli response > temperature > cold response > cold sensor (COLD1) (1); External stimuli response > temperature > cold response > cold-responsive mRNA chaperone (CSD) (1)

External stimuli response > temperature > cold response > cold sensor (COLD1) (1):
CBR_g72647

External stimuli response > temperature > cold response > cold-responsive mRNA chaperone (CSD) (1):
CBR_g6611
